# DNA damage response > base excision repair (BER) > formamidopyrimidine-DNA glycosylase (FPG1)

Organism: Dioscorea dumetorum
Source: MapMan bin assignment (PLAZA 5.0)

Genes assigned to this bin (2):
- DDU596G0017
- DDU775G0231

Identifier: 14.5.1
Parent bin: DNA damage response > base excision repair (BER)
